AMP biosynthesis via de novo pathway in Paracidovorax cattleyae

Class: Purine metabolism. Proteins placed by automatic annotation (unreviewed entries).

Sub-pathway: AMP from IMP
Step 1 of 2: adenylosuccinate synthase (EC 6.3.4.4). Genes: purA (SAMN04489708_13737, A0A1H0WES8)
  IMP + L-aspartate + GTP = N(6)-(1,2-dicarboxyethyl)-AMP + GDP + phosphate + 2 H(+) [RHEA:15753]
Step 2 of 2: adenylosuccinate lyase (EC 4.3.2.2). Genes: SAMN04489708_10630 (A0A1H0P8R9)
  N(6)-(1,2-dicarboxyethyl)-AMP = fumarate + AMP [RHEA:16853]
  (2S)-2-[5-amino-1-(5-phospho-beta-D-ribosyl)imidazole-4-carboxamido]succinate = 5-amino-1-(5-phospho-beta-D-ribosyl)imidazole-4-carboxamide + fumarate [RHEA:23920]

Not placed at a step:
Other members. Genes: SAMN04489708_1054 (A0A1H0NFL0)
